# Protein biosynthesis > ribosome biogenesis > small ribosomal subunit (SSU) > SSU processome > pre-40S ribosomal subunit nuclear assembly > MPP10 module > assembly factor (Mpp10)

Organism: Quercus lobata
Source: MapMan bin assignment (PLAZA 5.0)

Genes assigned to this bin (1):
- QL10p010983

Identifier: 17.1.3.2.1.1.3
Parent bin: Protein biosynthesis > ribosome biogenesis > small ribosomal subunit (SSU) > SSU processome > pre-40S ribosomal subunit nuclear assembly > MPP10 module
